A KEGG organism pathway
Organism: Corvus brachyrhynchos (American crow) (Eukaryotes > Animals > Birds > Passeriformes)
Projected from a reference pathway through KEGG orthologs, so not all of it need apply to this organism.

## Reaction sequence 1
(1) sn-Glycerol 3-phosphate => 1-Acyl-sn-glycerol 3-phosphate. sn-Glycerol 3-phosphate + Acyl-CoA <=> 1-Acyl-sn-glycerol 3-phosphate + CoA (R00851, EC 2.3.1.15). Catalysed by glycerol-3-phosphate O-acyltransferase 1/2: GPAM (103616271); glycerol-3-phosphate O-acyltransferase 3/4: GPAT4 (103614739), 103622343, 103622344.
(2) 1-Acyl-sn-glycerol 3-phosphate => Phosphatidate. Phosphatidate + CoA <=> 1-Acyl-sn-glycerol 3-phosphate + Acyl-CoA (R02241, EC 2.3.1.51). Catalysed by lysophosphatidate acyltransferase: 103616991, 103618332, AGPAT2 (103623236); lysocardiolipin and lysophospholipid acyltransferase: LCLAT1 (103612680); lysophospholipid acyltransferase 1/2: MBOAT1 (103613191), MBOAT2 (103622847); lysophosphatidic acid acyltransferase / lysophosphatidylinositol acyltransferase: AGPAT3 (103614840), AGPAT4 (103624120); lysophosphatidiate acyltransferase: AGPAT5 (103619181).
(3) Phosphatidate => 1,2-Diacyl-sn-glycerol. Phosphatidate + H2O <=> 1,2-Diacyl-sn-glycerol + Orthophosphate (R02239, EC 3.1.3.4). Catalysed by phospholipid phosphatase: PLPP3 (103615104), PLPP2 (103622162), PLPP1 (103624036); phosphatidate phosphatase LPIN: LPIN3 (103617036), LPIN2 (103618422), LPIN1 (103622785); diacylglycerol diphosphate phosphatase / phosphatidate phosphatase: PLPP5 (103614635), PLPP4 (103624015).
(4) 1,2-Diacyl-sn-glycerol => Triacylglycerol. Triacylglycerol + CoA <=> 1,2-Diacyl-sn-glycerol + Acyl-CoA (R02251, EC 2.3.1.20). Catalysed by diacylglycerol O-acyltransferase 2: DGAT2 (103613828), 103623291.

## Reaction sequence 2
(1) Triacylglycerol => 1,2-Diacyl-sn-glycerol. Triacylglycerol + H2O <=> 1,2-Diacyl-sn-glycerol + Fatty acid (R02250, EC 3.1.1.3). Catalysed by bile salt-stimulated lipase: CEL (103623136), 103623256; pancreatic triacylglycerol lipase: 103611810; pancreatic lipase-related protein 3: 103611809; patatin-like phospholipase domain-containing protein 2: 103619970, PNPLA2 (103620898); hepatic triacylglycerol lipase: LIPC (103619480); endothelial lipase: LIPG (103615660).
(2) 1,2-Diacyl-sn-glycerol => 1-Acylglycerol. 1,2-Diacyl-sn-glycerol + H2O <=> 1-Acylglycerol + Fatty acid (R02687, EC 3.1.1.3). Catalysed by bile salt-stimulated lipase: CEL, 103623256; pancreatic triacylglycerol lipase: 103611810; pancreatic lipase-related protein 3: 103611809; patatin-like phospholipase domain-containing protein 2: 103619970, PNPLA2; hepatic triacylglycerol lipase: LIPC; endothelial lipase: LIPG.
(3) 1-Acylglycerol => Glycerol. 1-Acylglycerol + H2O <=> Glycerol + Fatty acid (R01351, EC 3.1.1.23). Catalysed by acylglycerol lipase: MGLL (103614314).

## Further reactions
  Glycerol => sn-Glycerol 3-phosphate. ATP + Glycerol <=> ADP + sn-Glycerol 3-phosphate (R00847, EC 2.7.1.30). Catalysed by glycerol kinase: GK (103611728).
  1-Acylglycerol => 1-Acyl-sn-glycerol 3-phosphate. ATP + 1-Acylglycerol <=> ADP + 1-Acyl-sn-glycerol 3-phosphate (R02757, EC 2.7.1.94). Catalysed by acylglycerol kinase: AGK (103619594).
  1-Acylglycerol => 1,2-Diacyl-sn-glycerol. Acyl-CoA + 1-Acylglycerol <=> CoA + 1,2-Diacyl-sn-glycerol (R03755, EC 2.3.1.22). Catalysed by 2-acylglycerol O-acyltransferase 2: MOGAT2 (103613827); 2-acylglycerol O-acyltransferase 1: MOGAT1 (103611993).
  1,2-Diacyl-sn-glycerol => Phosphatidate. ATP + 1,2-Diacyl-sn-glycerol <=> ADP + Phosphatidate (R02240, EC 2.7.1.107). Catalysed by diacylglycerol kinase (ATP): 103611952, DGKB (103612316), DGKH (103615135), DGKQ (103616424), DGKE (103619097), DGKI (103619566), DGKZ (103620927), DGKK (103622181), DGKD (103625010).
  Digalactosyl-diacylglycerol => 1,2-Diacyl-3-beta-D-galactosyl-sn-glycerol. Digalactosyl-diacylglycerol + H2O <=> 1,2-Diacyl-3-beta-D-galactosyl-sn-glycerol + D-Galactose (R04470, EC 3.2.1.22). Catalysed by alpha-galactosidase: GLA (103617906).
  Triacylglycerol => Fatty acid + 1,2-Diacyl-sn-glycerol. Glycerol + Fatty acid <=> Triacylglycerol (R01350, EC 3.1.1.34). Catalysed by lipoprotein lipase: LPL (103619200).
  1-Acylglycerol => 1,2-Diacyl-sn-glycerol. 2,3-Dehydroacyl-CoA + 1-Acylglycerol <=> CoA + 1,2-Diacyl-sn-glycerol (R03756, EC 2.3.1.22). Catalysed by 2-acylglycerol O-acyltransferase 2: MOGAT2; 2-acylglycerol O-acyltransferase 1: MOGAT1.
  Glycerone => Glycerone phosphate. ATP + Glycerone <=> ADP + Glycerone phosphate (R01011, EC 2.7.1.29). Catalysed by triose/dihydroxyacetone kinase / FAD-AMP lyase (cyclizing): TKFC (103611844).
  Glycerol <=> D-Glyceraldehyde. Glycerol + NAD+ <=> D-Glyceraldehyde + NADH + H+ (R01036, EC 1.1.1.21). Catalysed by aldehyde reductase: 103624702, 103624703, 103624704, 103624707, 103624731.
  D-Glyceraldehyde <=> D-Glycerate. D-Glyceraldehyde + NAD+ + H2O <=> D-Glycerate + NADH + H+ (R01752, EC 1.2.1.3). Catalysed by aldehyde dehydrogenase (NAD+): 103613337, 103613414, ALDH2 (103615936); aldehyde dehydrogenase family 9 member A1: ALDH9A1 (103612514); aldehyde dehydrogenase family 7 member A1: ALDH7A1 (103611637).
  D-Glycerate => 2-Phospho-D-glycerate. D-Glycerate + ATP <=> 2-Phospho-D-glycerate + ADP (R08572, EC 2.7.1.165). Catalysed by glycerate 2-kinase: GLYCTK (103614275).
  Glycerol <=> D-Glyceraldehyde. Glycerol + NADP+ <=> D-Glyceraldehyde + NADPH + H+ (R01041, EC 1.1.1.2, 1.1.1.21). Catalysed by alcohol dehydrogenase (NADP+): AKR1A1 (103621914); aldehyde reductase: 103624702, 103624703, 103624704, 103624707, 103624731.

Name of this pathway: Glycerolipid metabolism - Corvus brachyrhynchos (American crow)
KEGG pathway cbrc00561
Class: Metabolism > Lipid metabolism

## Modules complete in this genome
  Acylglycerol degradation (M00098)
  Triacylglycerol biosynthesis (M00089)
